DUMP biosynthesis in Heterobasidion irregulare TC 32-1

Class: Pyrimidine metabolism. Proteins placed by automatic annotation (unreviewed entries).

Sub-pathway: dUMP from dCTP (dUTP route)
Step 2 of 2: dUTP diphosphatase (EC 3.6.1.23). Genes: HETIRDRAFT_425693 (W4KEM0)
  dUTP + H2O = dUMP + diphosphate + H(+) [RHEA:10248]
